Cell wall biosynthesis in Cronobacter sakazakii ES15
Subsystem of AGORA2 Cronobacter sakazakii ES15, a genome-scale metabolic model of Cronobacter sakazakii ES15, version 2.01. It holds 39 reactions and 36 genes.

- dTDP-4-amino-4,6-dideoxy-D-galactose ⇌ dTDP-3-oxo-4,6-dideoxy-D-glucose + Ammonium in the cytosol. dTDP-4-amino-4,6-dideoxy-D-glucose ammonia-lyase(dTDP-3-oxo-4,6-dideoxy-D-glucose-forming), encoded by WP_014728922.1 or ES15_RS10305.
- CMP + 2 proton + Plasmenylethanolamine ⇌ 1-Alkenyl-2-acylglycerol + CDP-ethanolamine(1-) in the cytosol. R07384, encoded by mraY or ES15_RS16215.
- Ethanolamine → Acetaldehyde + Ammonium in the cytosol. Ethanolamine ammonia-lyase (EC 4.3.1.7), encoded by purB or ES15_RS11805.
- Ethanolamine + hydrogenphosphate → (2-Aminoethyl)phosphonate + Hydrogen peroxide in the cytosol. Ethanolamine phosphorylase (EC 4.99.1.-), encoded by ES15_RS01490 or ES15_RS03995.
- Acetyl-CoA + D-Glucosamine 1-phosphate → N-Acetyl-D-glucosamine 1-phosphate + Coenzyme A + proton in the cytosol. glucosamine-1-phosphate N-acetyltransferase (EC 2.3.1.157), encoded by 1138308.5.3902_5_4.peg.
- ATP + Ammonium + Undecaprenyl-diphospho-N-acetylmuramoyl-(N-acetylglucosamine)-L-alanyl-D-glutamyl-L-lysyl-D-alanyl-D-alanine → ADP + proton + hydrogenphosphate + Undecaprenyl-diphospho-N-acetylmuramoyl-(N-acetylglucosamine)-L-alanyl-D-glutaminyl-L-lysyl-D-alanyl-D-alanine in the cytosol. glutamine synthetase (uaaAgld) (EC 6.3.1.2), encoded by ES15_RS00160.
- Glycerol 3-phosphate + fa6coa,Iso-C16:0 CoA Isohexadecanoyl-CoA ⇌ 1-hexadecanoyl-sn-glycerol 3-phosphate + Coenzyme A in the cytosol. Hexadecanoyl(palmitoyl)-glycerol-3-phosphate O-acyltransferase, encoded by (plsY or ES15_RS02070) or (ES15_RS11995 and ES15_RS03190).
- D-Glucosamine 1-phosphate ⇌ D-Glucosamine 6-phosphate in the cytosol. phosphoglucosamine mutase (EC 5.4.2.10), encoded by 1138308.5.3516_3.peg.
- Glycerol 3-phosphate + Stearoyl-CoA (n-C18:0CoA) → 1-octadecanoyl-sn-glycerol 3-phosphate + Coenzyme A in the cytosol. Stearoyl-glycerol-3-phosphate O-acyltransferase, encoded by (ES15_RS02070 or plsY) or (ES15_RS03190 and ES15_RS11995).
- Glycerol 3-phosphate + Tetradecanoyl-CoA (n-C14:0CoA) ⇌ 1-tetradecanoyl-sn-glycerol 3-phosphate + Coenzyme A in the cytosol. Tetradecanoyl-CoA(myristoyl)-glycerol-3-phosphate O-acyltransferase, encoded by (ES15_RS02070 or plsY) or (ES15_RS03190 and ES15_RS11995).
- Acetyl-CoA + dTDP-4-amino-4,6-dideoxy-D-galactose → Coenzyme A + dTDP-4-acetamido-4,6-dideoxy-D-galactose + proton in the cytosol. dTDP-4-amino-4,6-dideoxy-D-glucose acetyltransferase (EC 2.3.1.210), encoded by ES15_RS18590.
- dTDP-4-dehydro-6-deoxy-alpha-D-glucose(2-) → dTDP-4-dehydro-6-deoxy-L-mannose(2-) in the cytosol. DTDP-4-Dehydrorhamnose 3, 5-Epimerase (EC 5.1.3.13), no gene assigned.
- Myristoyllipoteichoic acid (n=24), linked, unsubstituted + 24 UDP-N-acetyl-alpha-D-glucosamine(2-) ⇌ 24 proton + Myristoyllipoteichoic acid (n=24), linked, N-acetyl-D-glucosamine + 24 UDP in the cytosol. myristoyl-lipoteichoic acid synthesis (n=24), linked, N-acetylglucosamine substituted (EC 2.7.8.-), encoded by ES15_RS18610.
- Palmitoyllipoteichoic acid (n=24), linked, unsubstituted + 24 UDP-N-acetyl-alpha-D-glucosamine(2-) ⇌ 24 proton + Palmitoyllipoteichoic acid (n=24), linked, N-acetyl-D-glucosamine + 24 UDP in the cytosol. palmitoyl-lipoteichoic acid synthesis (n=24), linked, N-acetylglucosamine substituted (EC 2.7.8.-), encoded by ES15_RS18610.
- Stearoyllipoteichoic acid (n=24), linked, unsubstituted + 24 UDP-N-acetyl-alpha-D-glucosamine(2-) ⇌ 24 proton + Stearoyllipoteichoic acid (n=24), linked, N-acetyl-D-glucosamine + 24 UDP in the cytosol. stearoyl-lipoteichoic acid synthesis (n=24), linked, N-acetylglucosamine substituted (EC 2.7.8.-), encoded by ES15_RS18610.
- Anteisopentadecanoyllipoteichoic acid (n=24), linked, unsubstituted + 24 UDP-N-acetyl-alpha-D-glucosamine(2-) ⇌ Anteisopentadecanoyllipoteichoic acid (n=24), linked, N-acetyl-D-glucosamine + 24 proton + 24 UDP in the cytosol. anteisopentadecanoyl-lipoteichoic acid synthesis (n=24), linked, N-acetylglucosamine substituted (EC 2.7.8.-), encoded by ES15_RS18610.
- Anteisoheptadecanoyllipoteichoic acid (n=24), linked, unsubstituted + 24 UDP-N-acetyl-alpha-D-glucosamine(2-) ⇌ Anteisoheptadecanoyllipoteichoic acid (n=24), linked, N-acetyl-D-glucosamine + 24 proton + 24 UDP in the cytosol. anteisoheptadecanoyl-lipoteichoic acid synthesis (n=24), linked, N-acetylglucosamine substituted (EC 2.7.8.-), encoded by ES15_RS18610.
- Isotetradecanoyllipoteichoic acid (n=24), linked, unsubstituted + 24 UDP-N-acetyl-alpha-D-glucosamine(2-) ⇌ 24 proton + Isotetradecanoyllipoteichoic acid (n=24), linked, N-acetyl-D-glucosamine + 24 UDP in the cytosol. isotetradecanoyl-lipoteichoic acid synthesis (n=24), linked, N-acetylglucosamine substituted (EC 2.7.8.-), encoded by ES15_RS18610.
- Isopentadecanoyllipoteichoic acid (n=24), linked, unsubstituted + 24 UDP-N-acetyl-alpha-D-glucosamine(2-) ⇌ 24 proton + Isopentadecanoyllipoteichoic acid (n=24), linked, N-acetyl-D-glucosamine + 24 UDP in the cytosol. isopentadecanoyl-lipoteichoic acid synthesis (n=24), linked, N-acetylglucosamine substituted (EC 2.7.8.-), encoded by ES15_RS18610.
- Isohexadecanoyllipoteichoic acid (n=24), linked, unsubstituted + 24 UDP-N-acetyl-alpha-D-glucosamine(2-) ⇌ 24 proton + Isohexadecanoyllipoteichoic acid (n=24), linked, N-acetyl-D-glucosamine + 24 UDP in the cytosol. isohexadecanoyl-lipoteichoic acid synthesis (n=24), linked, N-acetylglucosamine substituted (EC 2.7.8.-), encoded by ES15_RS18610.
- Isoheptadecanoyllipoteichoic acid (n=24), linked, unsubstituted + 24 UDP-N-acetyl-alpha-D-glucosamine(2-) ⇌ 24 proton + Isoheptadecanoyllipoteichoic acid (n=24), linked, N-acetyl-D-glucosamine + 24 UDP in the cytosol. isoheptadecanoyl-lipoteichoic acid synthesis (n=24), linked, N-acetylglucosamine substituted (EC 2.7.8.-), encoded by ES15_RS18610.
- 45 UDP-N-acetyl-D-galactosamine(2-) + 45 UDP-D-glucuronate ⇌ 45 proton + teichuronic acid (GlcA + GalNac, 45 repeating unit) + 45 UDP + 45 UMP in the cytosol. teichuronic acid n=45 unlinked GalNAc-GlcA repeated, encoded by unknown genes and ES15_RS20075 and unknown genes.
- proton + Nicotinamide adenine dinucleotide phosphate - reduced + UDP-N-acetyl-3-O-(1-carboxyvinyl)-D-glucosamine → Nicotinamide adenine dinucleotide phosphate + UDP-N-acetylmuramate in the cytosol. UDP-N-acetylenolpyruvoylglucosamine reductase (EC 1.1.1.158), encoded by WP_014729796.1 or ES15_RS18270.
- L-alanine + ATP + UDP-N-acetylmuramate → ADP + proton + hydrogenphosphate + UDP-N-acetylmuramoyl-L-alanine in the cytosol. UDP-N-acetylmuramoyl-L-alanine synthetase (EC 6.3.2.8), encoded by ES15_RS16195 or (WP_014728824.1 or WP_014729279.1).
- ATP + D-Glutamate + UDP-N-acetylmuramoyl-L-alanine → ADP + proton + hydrogenphosphate + UDP-N-acetylmuramoyl-L-alanyl-D-glutamate in the cytosol. UDP-N-acetylmuramoyl-L-alanyl-D-glutamate synthetase (EC 6.3.2.9), encoded by ES15_RS16210.
- ATP + L-lysine + UDP-N-acetylmuramoyl-L-alanyl-D-glutamate ⇌ ADP + proton + hydrogenphosphate + UDP-N-acetylmuramoyl-L-alanyl-alpha-D-glutamyl-L-lysine in the cytosol. UDP-N-acetylmuramoyl-L-alanyl-D-glutamate:L-lysine ligase, encoded by WP_014728102.1 or ES15_RS03470.
- meso-2,6-Diaminoheptanedioate + ATP + UDP-N-acetylmuramoyl-L-alanyl-D-glutamate → ADP + proton + hydrogenphosphate + UDP-N-acetylmuramoyl-L-alanyl-D-gamma-glutamyl-meso-2,6-diaminopimelate in the cytosol. UDP-N-acetylmuramoyl-L-alanyl-D-glutamyl-meso-2,6-diaminopimelate synthetase (EC 6.3.2.13), encoded by ES15_RS16225.
- D-Alanyl-D-alanine + ATP + UDP-N-acetylmuramoyl-L-alanyl-D-gamma-glutamyl-meso-2,6-diaminopimelate → ADP + proton + hydrogenphosphate + UDP-N-acetylmuramoyl-L-alanyl-D-glutamyl-meso-2,6-diaminopimeloyl-D-alanyl-D-alanine in the cytosol. UDP-N-acetylmuramoyl-L-alanyl-D-glutamyl-meso-2,6-diaminopimeloyl-D-alanyl-D-alanine synthetase (EC 6.3.2.15), no gene assigned.
- Undecaprenyl phosphate + UDP-N-acetylmuramoyl-L-alanyl-D-glutamyl-meso-2,6-diaminopimeloyl-D-alanyl-D-alanine → Undecaprenyl-diphospho-N-acetylmuramoyl-L-alanyl-D-glutamyl-meso-2,6-diaminopimeloyl-D-alanyl-D-alanine + UMP in the cytosol. phospho-N-acetylmuramoyl-pentapeptide-transferase (meso-2,6-diaminopimelate) (EC 2.7.8.13), encoded by ES15_RS16215 or mraY.
- UDP-N-acetyl-alpha-D-glucosamine(2-) + Undecaprenyl-diphospho-N-acetylmuramoyl-L-alanyl-D-glutamyl-meso-2,6-diaminopimeloyl-D-alanyl-D-alanine → proton + Undecaprenyl-diphospho-N-acetylmuramoyl-(N-acetylglucosamine)-L-ala-D-glu-meso-2,6-diaminopimeloyl-D-ala-D-ala + UDP in the cytosol. UDP-N-acetylglucosamine-N-acetylmuramyl-(pentapeptide)pyrophosphoryl-undecaprenol N-acetylglucosamine transferase (EC 2.4.1.227), encoded by ES15_RS16200 or murG.
- ATP + Ammonium + Undecaprenyl-diphospho-N-acetylmuramoyl-(N-acetylglucosamine)-L-ala-D-glu-meso-2,6-diaminopimeloyl-D-ala-D-ala → ADP + proton + hydrogenphosphate + Undecaprenyl-diphospho-N-acetylmuramoyl-(N-acetylglucosamine)-L-alanyl-D-glutaminyl-meso-2,6-diaminopimeloyl-D-alanyl-D-alanine in the cytosol. glutamine synthetase (uaagmda) (EC 6.3.1.2), encoded by ES15_RS00160.
- Peptidoglycan polymer (n-1 subunits) + proton + Undecaprenyl-diphospho-N-acetylmuramoyl-(N-acetylglucosamine)-L-ala-D-glu-meso-2,6-diaminopimeloyl-D-ala-D-ala → Peptidoglycan polymer (n subunits) + Carbon dioxide + Undecaprenyl diphosphate in the cytosol. Peptidoglycan subunit synthesis, encoded by ES15_RS15935 or ES15_RS01395.
- Water + Undecaprenyl diphosphate → proton + hydrogenphosphate + Undecaprenyl phosphate in the cytosol. undecaprenyl-diphosphatase (EC 3.6.1.27), encoded by WP_004385596.1 or ES15_RS03200 or ybjG.
- UDP-N-acetyl-alpha-D-glucosamine(2-) + Undecaprenyl phosphate → UMP + Undecaprenyl diphospho N-acetyl-glucosamine in the cytosol. UDP-N-acetylglucosamine:undecaprenylphosphate N-acetylglucosamine -1-phosphate transferase (EC 2.7.8.33), encoded by ES15_RS18610.
- UDP-N-acetylmuramoyl-L-alanyl-gamma-D-glutamyl-L-lysyl-D-alanyl-D-alanine + Undecaprenyl phosphate → Undecaprenyl-diphospho-N-acetylmuramoyl-L-alanyl-gamma-D-glutamyl-L-lysyl-D-alanyl-D-alanine + UMP in the cytosol. phospho-N-acetylmuramoyl-pentapeptide-transferase (gamma-glutamate) (EC 2.7.8.13), encoded by mraY or ES15_RS16215.
- Undecaprenyl-diphospho-N-acetylmuramoyl-L-alanyl-gamma-D-glutamyl-L-lysyl-D-alanyl-D-alanine + UDP-N-acetyl-alpha-D-glucosamine(2-) → proton + Undecaprenyl-diphospho-N-acetylmuramoyl-(N-acetylglucosamine)-L-alanyl-gamma-D-glutamyl-L-lysyl-D-alanyl-D-alanine + UDP in the cytosol. UDP-N-acetylglucosamine-N-acetylmuramyl-(pentapeptide)pyrophosphoryl-undecaprenol N-acetylglucosamine transferase (EC 2.4.1.227), encoded by ES15_RS16200 or murG.
- ATP + Ammonium + Undecaprenyl-diphospho-N-acetylmuramoyl-(N-acetylglucosamine)-L-alanyl-gamma-D-glutamyl-L-lysyl-D-alanyl-D-alanine → ADP + proton + hydrogenphosphate + Undecaprenyl-diphospho-N-acetylmuramoyl-(N-acetylglucosamine)-L-alanyl-D-isoglutaminyl-L-lysyl-D-alanyl-D-alanine in the cytosol. glutamine synthetase (uaaGgla) (EC 6.3.1.2), encoded by ES15_RS00160.
- Farnesyl diphosphate + 8 Isopentenyl diphosphate → 8 Diphosphate + Undecaprenyl diphosphate in the cytosol. Undecaprenyl diphosphate synthase (EC 2.5.1.31), encoded by ES15_RS15825.
- 2-Octaprenyl-6-methoxy-1,4-benzoquinone + S-Adenosyl-L-methionine → 2-Octaprenyl-3-methyl-6-methoxy-1,4-benzoquinone + S-Adenosyl-L-homocysteine + proton in the cytosol. URFGTT (EC 2.1.1.-), encoded by 1138308.5.3657_13.peg.

Genes: ES15_RS18610, WP_014728922.1, ES15_RS10305, WP_014728102.1, ES15_RS03470, mraY, ES15_RS16215, purB, ES15_RS11805, ES15_RS01490, ES15_RS03995, 1138308.5.3902_5_4.peg, ES15_RS00160, plsY, ES15_RS02070, ES15_RS11995, ES15_RS03190, ES15_RS15935, ES15_RS01395, 1138308.5.3516_3.peg, ES15_RS18590, ES15_RS20075, ES15_RS16225, ES15_RS16200, murG, ES15_RS16210, ES15_RS16195, WP_014728824.1, WP_014729279.1, WP_014729796.1, ES15_RS18270, WP_004385596.1, ES15_RS03200, ybjG, ES15_RS15825, 1138308.5.3657_13.peg